2-methylpropene degradation in Minicystis rosea
Subsystem of Minicystis-rosea (paromita98/RECONSTRUCTION-OF-GENOME-SCALE-METABOLIC-MODEL), a genome-scale metabolic model of Minicystis rosea. It holds 21 reactions and 11 genes.

1. Acetyl-CoA:acetyl-CoA C-acetyltransferase (rxn00178_c0), EC 2.3.1.16, 2.3.1.9
   2 Acetyl-CoA ⇌ CoA + Acetoacetyl-CoA  (cytosol)
   Genes: NZ_CP016211_1_11582027_11580825 or NZ_CP016211_1_11746248_11747453 or NZ_CP016211_1_11976313_11975165 or NZ_CP016211_1_12117659_12118888 or NZ_CP016211_1_13986125_13987357 or NZ_CP016211_1_3589610_3588408 or NZ_CP016211_1_3790429_3789248

2. (S)-3-Hydroxybutanoyl-CoA:NAD+ oxidoreductase (rxn01451_c0), EC 1.1.1.35
   NAD + (S)-3-Hydroxybutyryl-CoA ⇌ H+ + NADH + Acetoacetyl-CoA  (cytosol)
   Genes: NZ_CP016211_1_11580693_11578555 or NZ_CP016211_1_3588381_3586222

3. butanoyl-CoA:acetyl-CoA C-butanoyltransferase (rxn00874_c0), EC 2.3.1.16, 2.3.1.9
   Acetyl-CoA + Butyryl-CoA ⇌ CoA + 3-Oxohexanoyl-CoA  (cytosol)
   Genes: NZ_CP016211_1_11582027_11580759 or NZ_CP016211_1_11746263_11747450

4. (S)-Hydroxyhexanoyl-CoA:NAD+ oxidoreductase (rxn03249_c0), EC 1.1.1.35
   NAD + (S)-Hydroxyhexanoyl-CoA ⇌ H+ + NADH + 3-Oxohexanoyl-CoA  (cytosol)
   Genes: NZ_CP016211_1_11580693_11578555 or NZ_CP016211_1_3588381_3586222

5. (S)-3-Hydroxyhexadecanoyl-CoA:NAD+ oxidoreductase (rxn03239_c0), EC 1.1.1.35
   NAD + (S)-3-Hydroxyhexadecanoyl-CoA ⇌ H+ + NADH + 3-Oxopalmitoyl-CoA  (cytosol)
   Genes: NZ_CP016211_1_11580693_11578555 or NZ_CP016211_1_3588381_3586222

6. (S)-3-Hydroxydodecanoyl-CoA:NAD+ oxidoreductase (rxn03242_c0), EC 1.1.1.35
   NAD + (S)-3-Hydroxydodecanoyl-CoA ⇌ H+ + NADH + 3-Oxododecanoyl-CoA  (cytosol)
   Genes: NZ_CP016211_1_11580693_11578555 or NZ_CP016211_1_3588381_3586222

7. (S)-Hydroxydecanoyl-CoA:NAD+ oxidoreductase (rxn03244_c0), EC 1.1.1.35
   NAD + (S)-Hydroxydecanoyl-CoA ⇌ H+ + NADH + 3-Oxodecanoyl-CoA  (cytosol)
   Genes: NZ_CP016211_1_11580693_11578555 or NZ_CP016211_1_3588381_3586222

8. (S)-Hydroxyoctanoyl-CoA:NAD+ oxidoreductase (rxn03246_c0), EC 1.1.1.35
   NAD + (S)-Hydroxyoctanoyl-CoA ⇌ H+ + NADH + 3-Oxooctanoyl-CoA  (cytosol)
   Genes: NZ_CP016211_1_11580693_11578555 or NZ_CP016211_1_3588381_3586222

9. 3alpha,7alpha,24-trihydroxy-5beta-cholestanoyl-CoA:NAD+ oxidoreductase (rxn03287_c0), EC 1.1.1.35
   NAD + 3alpha,7alpha,24-Trihydroxy-5beta-cholestanoyl-CoA ⇌ H+ + NADH + 3alpha,7alpha-Dihydroxy-5beta-24-oxocholestanoyl-CoA  (cytosol)
   Genes: NZ_CP016211_1_11580693_11578555 or NZ_CP016211_1_3588381_3586222

10. 3alpha,7alpha,12alpha,24-tetrahydroxy-5beta-cholestanoyl-CoA:NAD+ oxidoreductase (rxn03289_c0), EC 1.1.1.35
   NAD + 3alpha,7alpha,12alpha,24-Tetrahydroxy-5beta-cholestanoyl-CoA ⇌ H+ + NADH + 3alpha,7alpha,12alpha-Trihydroxy-5beta-24-oxocholestanoyl-CoA  (cytosol)
   Genes: NZ_CP016211_1_11580693_11578555 or NZ_CP016211_1_3588381_3586222

11. 3alpha,7alpha,12alpha,24-tetrahydroxy-5beta-cholestanoyl-CoA:NAD+ oxidoreductase (rxn15495_c0), EC 1.1.1.35
   NAD + (24R,25R)-3alpha,7alpha,12alpha,24-Tetrahydroxy-5beta-cholestan-26- oyl-CoA ⇌ H+ + NADH + 3alpha,7alpha,12alpha-Trihydroxy-5beta-24-oxocholestanoyl-CoA  (cytosol)
   Genes: NZ_CP016211_1_11580693_11578555 or NZ_CP016211_1_3588381_3586222

12. (3S)-3-Hydroxyacyl-CoA:NAD+ oxidoreductase (rxn03860_c0), EC 1.1.1.35
   NAD + (Hydroxymethylphenyl)succinyl-CoA ⇌ H+ + NADH + Benzoylsuccinyl-CoA  (cytosol)
   Genes: NZ_CP016211_1_11580693_11578555 or NZ_CP016211_1_3588381_3586222

13. (S)-3-hydroxyacyl-CoA:NAD+ oxidoreductase (rxn04750_c0), EC 1.1.1.35
   H+ + NADH + 3-Oxoadipyl-CoA → NAD + (3S)-3-Hydroxyadipyl-CoA  (cytosol)
   Genes: NZ_CP016211_1_11580693_11578555 or NZ_CP016211_1_3588381_3586222

14. (3S)-3-Hydroxyacyl-CoA:NAD+ oxidoreductase (rxn06037_c0), EC 1.1.1.35
   NAD + (S)-3-Hydroxyacyl-CoA ⇌ H+ + NADH + 3-Oxoacyl-CoA  (cytosol)
   Genes: NZ_CP016211_1_11580693_11578555 or NZ_CP016211_1_3588381_3586222

15. (S)-3-Hydroxytetradecanoyl-CoA:NAD+ oxidoreductase (rxn06777_c0), EC 1.1.1.35
   H+ + NADH + 3-Oxotetradecanoyl-CoA → NAD + (S)-3-Hydroxytetradecanoyl-CoA  (cytosol)
   Genes: NZ_CP016211_1_11580693_11578555 or NZ_CP016211_1_3588381_3586222

16. rxn07680 (rxn07680_c0), EC 1.1.1.35
   NAD + 3-Hydroxy-OPC8-CoA ⇌ H+ + NADH + 3-Oxo-OPC8-CoA  (cytosol)
   Genes: NZ_CP016211_1_11580693_11578555 or NZ_CP016211_1_3588381_3586222

17. rxn07684 (rxn07684_c0), EC 1.1.1.35
   NAD + 3-Hydroxy-OPC6-CoA ⇌ H+ + NADH + 3-Oxo-OPC6-CoA  (cytosol)
   Genes: NZ_CP016211_1_11580693_11578555 or NZ_CP016211_1_3588381_3586222

18. rxn07688 (rxn07688_c0), EC 1.1.1.35
   NAD + 3-Hydroxy-OPC4-CoA ⇌ H+ + NADH + 3-Oxo-OPC4-CoA  (cytosol)
   Genes: NZ_CP016211_1_11580693_11578555 or NZ_CP016211_1_3588381_3586222

19. 3-hydroxy-5-methylhex-4-enoyl-CoA:NAD+ oxidoreductase (rxn07883_c0), EC 1.1.1.35
   NAD + 3-Hydroxy-5-methylhex-4-enoyl-CoA ⇌ H+ + NADH + 5-Methyl-3-oxo-4-hexenoyl-CoA  (cytosol)
   Genes: NZ_CP016211_1_11580693_11578555 or NZ_CP016211_1_3588381_3586222

20. 3-hydroxyacyl-CoA dehydrogenase (3-oxooctadecanoyl-CoA) (rxn08700_c0), EC 1.1.1.35
   NAD + (S)-3-Hydroxyoctadecanoyl-CoA → H+ + NADH + 3-Oxostearoyl-CoA  (cytosol)
   Genes: NZ_CP016211_1_11580693_11578555 or NZ_CP016211_1_3588381_3586222

21. 3-Hydroxy-2-methylpropanoate:NAD+ oxidoreductase (rxn15510_c0), EC 1.1.1.35
   NAD + (2R)-3-hydroxy-2-methylpropanoate ⇌ H+ + NADH + (2S)-2-methyl-3-oxopropanoate  (cytosol)
   Genes: NZ_CP016211_1_11580693_11578555 or NZ_CP016211_1_3588381_3586222